Organism: Paenibacillus kribbensis. Proteins placed by automatic annotation (unreviewed entries).

Sub-pathway: glutaryl-CoA from L-lysine
Step 6 of 6: dihydrolipoyllysine-residue succinyltransferase (EC 2.3.1.61). Genes: B4V02_17900 (A0A222WPM7)
  N(6)-[(R)-dihydrolipoyl]-L-lysyl-[protein] + succinyl-CoA = N(6)-[(R)-S(8)-succinyldihydrolipoyl]-L-lysyl-[protein] + CoA [RHEA:15213]

Pathway: L-lysine degradation via saccharopine pathway (amino-acid degradation) in Paenibacillus kribbensis.
